Gut microbiome atlas model msp_1433: Starch and sucrose metabolism
Organism: unclassified Ruminococcaceae (metagenomic species pangenome msp_1433)
8 reactions.
The model file names no subsystems; reactions are grouped by the subsystem or pathway that their identifiers have in BiGG, VMH, KEGG or MetaCyc, so a group may be only a fragment of its pathway.

- Phosphate + H+ + Starch <-> Glucose-1-phosphate + Amylose in the cytosol. 1,4-alpha-D-Glucan:orthophosphate alpha-D-glucosyltransferase (EC 2.4.1.1), no gene assigned.
- ATP + Glucose-1-phosphate <-> PPi + ADPglucose in the cytosol. ATP:alpha-D-glucose-1-phosphate adenyltransferase (EC 2.7.7.27), no gene assigned.
- H2O + Cyclomaltodextrin -> Maltodextrin in the cytosol. Cyclomaltodextrin dextrin-hydrolase (decyclizing) (EC 3.2.1.54), no gene assigned.
- Starch -> 4 D-Glucose + Maltose in the cytosol. 1,4-alpha-D-Glucan maltohydrolase (EC 3.2.1.2), no gene assigned.
- Maltose + Amylotriose <-> D-Glucose + Maltotetraose in the cytosol. Amylomaltase (maltotriose) (EC 2.4.1.25), no gene assigned.
- Maltose + Maltotetraose <-> D-Glucose + Maltopentaose in the cytosol. Amylomaltase (maltotetraose) (EC 2.4.1.25), no gene assigned.
- Maltose + Maltopentaose <-> D-Glucose + Maltohexaose in the cytosol. Amylomaltase (maltopentaose) (EC 2.4.1.25), no gene assigned.
- H2O + Maltose -> 2 D-Glucose in the cytosol. alpha-D-Glucoside glucohydrolase (EC 3.2.1.20), no gene assigned.